Toll-like receptor signaling pathway - Antennarius striatus (striated frogfish)
KEGG pathway astr04620
Organism: Antennarius striatus (striated frogfish) (Eukaryotes > Animals > Fishes > other Teleostei)
The steps and any description are KEGG's general ones. This genome's genes are matched to them by orthology.
Class: Organismal Systems > Immune system

## Interactions and regulation (reference wiring, genes placed by orthology)
tlr18 activates the complex of myd88 + tollip.
pik3cb group (pik3cb, pik3cd, pik3r3b, pik3r1, pik3r2, zgc:158659, 137598942 [PIK3CA_B_D], 137611966 [PIK3CA_B_D], 137592363 [PIK3R1_2_3], 137612228 [PIK3R1_2_3]) indirectly activates akt2 group (akt2, akt3b, akt3a, akt1).
akt2 group indirectly activates nfkb1/rela.
nfkb1/rela induces expression of tnfa, il1b, 137607631 [IL6] and il12a group (il12a, zmp:0000001127, il12b2, il12bb).
myd88 activates fadd and the complex of irak1 + irak4.
fadd activates casp8/137608066 [CASP8].
The complex of irak1 + irak4 activates traf6.
traf6 activates map3k7/137610809 [MAP3K7] and irf5.
map3k7/137610809 [MAP3K7] activates ikbkb, map2k6/137609550 [MAP2K6] and map2k4b/map2k4a/map2k7 by phosphorylation.
ikbkb phosphorylates nfkbiab/nfkbiaa.
nfkbiab/nfkbiaa inhibits nfkb1/rela.
map2k4b/map2k4a/map2k7 phosphorylates mapk8b group (mapk8b, mapk9, mapk8a, mapk10).
mapk8b group phosphorylates fosaa group (fosaa, fosab, jun, june, 137613532 [FOS], 137612387 [JUN]).
fosaa group induces expression of tnfa, il1b, 137607631 [IL6] and il12a group.
map2k6/137609550 [MAP2K6] phosphorylates mapk11 group (mapk11, mapk12b, mapk12a, mapk14b, mapk14a, mapk13, zgc:171775).
mapk11 group activates fosaa group.
irf5 induces expression of tnfa, il1b, 137607631 [IL6], il12a group and 137588393 [IFNA]/137609325 [IFNA].
myd88 activates traf6.
tab1 binds tab2 and map3k7/137610809 [MAP3K7].
The complex of ikbkb + 137588594 [IKBKA]/137603383 [IKBKA] + ikbkg activates nfkb1.
tlr5a/137612990 [TLR5] activates myd88.
ripk1l inhibits traf6.
map3k8 inhibits nfkb1.
map3k8 phosphorylates map2k1/map2k2a.
map2k1/map2k2a phosphorylates mapk1/mapk3.
mapk1/mapk3 activates fosaa group.
tlr3 activates ticam1.
ticam1 activates traf3 and the complex of traf6 + ripk1l.
The complex of traf6 + ripk1l activates map3k7/137610809 [MAP3K7].
traf3 activates the complex of tbk1 + ikbke.
The complex of tbk1 + ikbke activates irf7 and irf3 by phosphorylation.
irf7 induces expression of 137588393 [IFNA]/137609325 [IFNA].
irf3 induces expression of cd40/137601801 [TNFRSF5], 137596832 [CD86] and 137603962 [CXCL9].
137604581 [TLR8] binds myd88.
myd88 activates irak1.
irak4 binds traf6.
irak4 activates irak1 by phosphorylation.
irak1 activates irf7 by phosphorylation.
traf6 activates irf7 by phosphorylation.
137588594 [IKBKA]/137603383 [IKBKA] phosphorylates irf7.
jak1 activates the complex of stat2 + stat1a.
tyk2 activates the complex of stat2 + stat1a.
stat1a induces expression of 137603962 [CXCL9].

## Genes
zgc:158659 (137590905): (RefSeq) phosphatidylinositol 4,5-bisphosphate 3-kinase catalytic subunit alpha isoform isoform X1 [K00922; EC 2.7.1.153]
pik3cb (137596410): (RefSeq) phosphatidylinositol 4,5-bisphosphate 3-kinase catalytic subunit beta isoform isoform X1 [K00922; EC 2.7.1.153]
137598942: phosphatidylinositol 4,5-bisphosphate 3-kinase catalytic subunit alpha isoform-like isoform X1 [K00922; EC 2.7.1.153]
pik3cd (137609503): (RefSeq) phosphatidylinositol 4,5-bisphosphate 3-kinase catalytic subunit delta isoform isoform X1 [K00922; EC 2.7.1.153]
137611966: phosphatidylinositol 4,5-bisphosphate 3-kinase catalytic subunit alpha isoform [K00922; EC 2.7.1.153]
ctsk (137601261): (RefSeq) cathepsin K [K01371; EC 3.4.22.38]
fadd (137597056): FAS-associated death domain protein [K02373]
nfkb1 (137602441): nuclear factor NF-kappa-B p105 subunit [K02580]
137592363: phosphoinositide-3-kinase regulatory subunit alpha/beta/delta [K02649]
pik3r3b (137598654): phosphoinositide-3-kinase regulatory subunit alpha/beta/delta [K02649]
pik3r1 (137608118): phosphoinositide-3-kinase regulatory subunit alpha/beta/delta [K02649]
137612228: phosphoinositide-3-kinase regulatory subunit alpha/beta/delta [K02649]
pik3r2 (137612435): phosphoinositide-3-kinase regulatory subunit alpha/beta/delta [K02649]
ripk1l (137612060): (RefSeq) receptor-interacting serine/threonine-protein kinase 1 isoform X1 [K02861; EC 2.7.11.1]
tnfa (137607444): tumor necrosis factor superfamily, member 2 [K03156]
137601801: tumor necrosis factor receptor superfamily member 5 [K03160]
cd40 (137606031): tumor necrosis factor receptor superfamily member 5 [K03160]
traf3 (137611303): TNF receptor-associated factor 3 [K03174]
traf6 (137591680): (RefSeq) TNF receptor-associated factor 6 [K03175; EC 2.3.2.27]
map2k1 (137593688): (RefSeq) dual specificity mitogen-activated protein kinase kinase 1 isoform X1 [K04368; EC 2.7.12.2]
map2k2a (137598619): (RefSeq) dual specificity mitogen-activated protein kinase kinase 2a [K04369; EC 2.7.12.2]
mapk1 (137592297): (RefSeq) mitogen-activated protein kinase 1 [K04371; EC 2.7.11.24]
mapk3 (137609255): (RefSeq) mitogen-activated protein kinase 3 [K04371; EC 2.7.11.24]
fosaa (137611100): proto-oncogene protein c-fos [K04379]
fosab (137613505): proto-oncogene protein c-fos [K04379]
137613532: proto-oncogene protein c-fos [K04379]
137608066: caspase-3-like [K04398; EC 3.4.22.61]
casp8 (137612536): (RefSeq) caspase-8 isoform X1 [K04398; EC 3.4.22.61]
tab1 (137600012): TAK1-binding protein 1 [K04403]
tab2 (137613381): TAK1-binding protein 2 [K04404]
map3k8 (137587640): (RefSeq) mitogen-activated protein kinase kinase kinase 8 [K04415; EC 2.7.11.25]
137610809: mitogen-activated protein kinase kinase kinase 7-like [K04427; EC 2.7.11.25]
map3k7 (137613195): (RefSeq) mitogen-activated protein kinase kinase kinase 7 isoform X1 [K04427; EC 2.7.11.25]
map2k4b (137588207): (RefSeq) dual specificity mitogen-activated protein kinase kinase 4b isoform X1 [K04430; EC 2.7.12.2]
map2k4a (137609460): (RefSeq) dual specificity mitogen-activated protein kinase kinase 4a isoform X1 [K04430; EC 2.7.12.2]
map2k7 (137600504): (RefSeq) dual specificity mitogen-activated protein kinase kinase 7 isoform X1 [K04431; EC 2.7.12.2]
map2k6 (137588098): (RefSeq) dual specificity mitogen-activated protein kinase kinase 6 [K04433; EC 2.7.12.2]
137609550: dual specificity mitogen-activated protein kinase kinase 6-like [K04433; EC 2.7.12.2]
mapk8b (137588944): (RefSeq) mitogen-activated protein kinase 8 isoform X1 [K04440; EC 2.7.11.24]
mapk9 (137602435): (RefSeq) mitogen-activated protein kinase 9 [K04440; EC 2.7.11.24]
mapk8a (137603307): (RefSeq) mitogen-activated protein kinase 8 isoform X1 [K04440; EC 2.7.11.24]
mapk10 (137608416): (RefSeq) mitogen-activated protein kinase 10 isoform X1 [K04440; EC 2.7.11.24]
mapk11 (137589522): (RefSeq) mitogen-activated protein kinase 11 isoform X1 [K04441; EC 2.7.11.24]
mapk12b (137589524): (RefSeq) mitogen-activated protein kinase 12b [K04441; EC 2.7.11.24]
mapk12a (137594415): (RefSeq) mitogen-activated protein kinase 12 isoform X1 [K04441; EC 2.7.11.24]
mapk14b (137595482): (RefSeq) mitogen-activated protein kinase 14B isoform X1 [K04441; EC 2.7.11.24]
mapk14a (137605325): (RefSeq) mitogen-activated protein kinase 14A isoform X1 [K04441; EC 2.7.11.24]
mapk13 (137606364): (RefSeq) mitogen-activated protein kinase 13 [K04441; EC 2.7.11.24]
zgc:171775 (137612576): (RefSeq) STKc_p38 domain-containing protein [K04441; EC 2.7.11.24]
jun (137599097): transcription factor AP-1 [K04448]
june (137608905): transcription factor AP-1 [K04448]
137612387: transcription factor AP-1 [K04448]
akt2 (137596411): (RefSeq) RAC-beta serine/threonine-protein kinase [K04456; EC 2.7.11.1]
akt3b (137600554): (RefSeq) RAC-gamma serine/threonine-protein kinase [K04456; EC 2.7.11.1]
akt3a (137604179): (RefSeq) RAC-gamma serine/threonine-protein kinase [K04456; EC 2.7.11.1]
akt1 (137610792): (RefSeq) RAC-alpha serine/threonine-protein kinase [K04456; EC 2.7.11.1]
137588594: inhibitor of nuclear factor kappa-B kinase subunit alpha-like [K04467; EC 2.7.11.10]
137603383: inhibitor of nuclear factor kappa-B kinase subunit alpha-like isoform X1 [K04467; EC 2.7.11.10]
il1b (137592337): interleukin 1 beta [K04519]
myd88 (137614179): myeloid differentiation primary response protein MyD88 [K04729]
irak1 (137605896): (RefSeq) interleukin-1 receptor-associated kinase 1 [K04730; EC 2.7.11.1]
irak4 (137593817): (RefSeq) interleukin-1 receptor-associated kinase 4 [K04733; EC 2.7.11.1]
nfkbiab (137610668): NF-kappa-B inhibitor alpha [K04734]
nfkbiaa (137613402): NF-kappa-B inhibitor alpha [K04734]
rela (137590358): transcription factor p65 [K04735]
bpifcl (137612788): lipopolysaccharide-binding protein [K05399]
tlr3 (137600314): toll-like receptor 3 [K05401]
tollip (137600227): toll-interacting protein [K05402]
137607631: interleukin 6 [K05405]
il12a (137596779): interleukin 12A [K05406]
zmp:0000001127 (137612446): interleukin 12A [K05406]
tbk1 (137589490): (RefSeq) serine/threonine-protein kinase TBK1 isoform X1 [K05410; EC 2.7.11.10]
irf3 (137588741): interferon regulatory factor 3 [K05411]
137596832: CD86 antigen [K05413]
137588393: interferon a3-like [K05414]
137609325: interferon a3-like [K05414]
137603962: C-X-C motif chemokine 9 [K05416]
il12b2 (137592719): interleukin 12B [K05425]
il12bb (137606539): interleukin 12B [K05425]
ticam1 (137612363): toll-like receptor adapter molecule 1 [K05842]
ikbkb (137593232): (RefSeq) inhibitor of nuclear factor kappa-B kinase subunit beta isoform X1 [K07209; EC 2.7.11.10]
ikbkg (137610285): inhibitor of nuclear factor kappa-B kinase subunit gamma [K07210]
ikbke (137596002): (RefSeq) inhibitor of nuclear factor kappa-B kinase subunit epsilon isoform X1 [K07211; EC 2.7.11.10]
irf5 (137589357): interferon regulatory factor 5 [K09446]
irf7 (137593628): interferon regulatory factor 7 [K09447]
tlr18 (137600993): toll-like receptor 2 [K10159]
137612990: toll-like receptor 5 [K10168]
tlr5a (137613527): toll-like receptor 5 [K10168]
137604581: toll-like receptor 8 [K10170]
jak1 (137599410): (RefSeq) tyrosine-protein kinase JAK1 [K11217; EC 2.7.10.2]
tyk2 (137610362): (RefSeq) non-receptor tyrosine-protein kinase TYK2 [K11219; EC 2.7.10.2]
stat1a (137591339): signal transducer and activator of transcription 1 [K11220]
stat2 (137595996): signal transducer and activator of transcription 2 [K11221]
